Pathway: Glycosaminoglycan biosynthesis - heparan sulfate / heparin - Anneissia japonica (feather star)
KEGG pathway ajc00534
Organism: Anneissia japonica (feather star) (Eukaryotes > Animals > other Deuterostomes > Echinoderms)
Genes are placed on KEGG's reference pathway by orthology. The organism may not use every step.
Class: Metabolism > Glycan biosynthesis and metabolism

Glycosaminoglycan biosynthesis, linkage tetrasaccharide (module M00057, complete in this genome)
Step 1: [Protein]-L-serine => (Xyl)1 (Ser)1. UDP-D-xylose + [Protein]-L-serine <=> UDP + G00154 (R05925, EC 2.4.2.26). Catalysed by protein xylosyltransferase: 117105532.
Step 2: (Xyl)1 (Ser)1 => (Gal)1 (Xyl)1 (Ser)1. UDP-D-galactose + G00154 <=> UDP + G00155 (R05926, EC 2.4.1.133). Catalysed by xylosylprotein 4-beta-galactosyltransferase: 117105744.
Step 3: (Gal)1 (Xyl)1 (Ser)1 => (Gal)2 (Xyl)1 (Ser)1. UDP-D-galactose + G00155 <=> UDP + G00156 (R05927, EC 2.4.1.134). Catalysed by galactosylxylosylprotein 3-beta-galactosyltransferase: 117114774.
Step 4: (Gal)2 (Xyl)1 (Ser)1 => (Gal)2 (GlcA)1 (Xyl)1 (Ser)1. UDP-D-glucuronate + G00156 <=> UDP + G00157 (R05928, EC 2.4.1.135). Catalysed by galactosylgalactosylxylosylprotein 3-beta-glucuronosyltransferase 3: 117116085.

Glycosaminoglycan biosynthesis, heparan sulfate backbone (module M00059, complete in this genome)
Step 1: (Gal)2 (GlcA)1 (Xyl)1 (Ser)1 => (Gal)2 (GlcA)1 (GlcNAc)1 (Xyl)1 (Ser)1. UDP-N-acetyl-D-glucosamine + G00157 <=> UDP + G00162 (R05930, EC 2.4.1.223). Catalysed by alpha-1,4-N-acetylglucosaminyltransferase EXTL3: 117120689.
Step 2: (Gal)2 (GlcA)1 (GlcNAc)1 (Xyl)1 (Ser)1 => (Gal)2 (GlcA)2 (GlcNAc)1 (Xyl)1 (Ser)1. UDP-D-glucuronate + G00162 <=> UDP + G00163 (R05935, EC 2.4.1.225). Catalysed by glucuronyl/N-acetylglucosaminyl transferase EXT1: 117122002; glucuronyl/N-acetylglucosaminyl transferase EXT2: 117120899.
Step 3: (Gal)2 (GlcA)2 (GlcNAc)1 (Xyl)1 (Ser)1 => (Gal)2 (GlcA)2 (GlcNAc)2 (Xyl)1 (Ser)1. UDP-N-acetyl-D-glucosamine + G00163 <=> UDP + G00164 (R05936, EC 2.4.1.224). Catalysed by alpha-1,4-N-acetylglucosaminyltransferase EXTL3: 117120689.

Further reactions
G00164 + UDP-D-glucuronate <=> G00165 + UDP (R10138, EC 2.4.1.225). Catalysed by glucuronyl/N-acetylglucosaminyl transferase EXT1: 117122002; glucuronyl/N-acetylglucosaminyl transferase EXT2: 117120899.
G00165 + UDP-N-acetyl-D-glucosamine <=> G13062 + UDP (R10139, EC 2.4.1.224). Catalysed by glucuronyl/N-acetylglucosaminyl transferase EXT1: 117122002; glucuronyl/N-acetylglucosaminyl transferase EXT2: 117120899.

Other genes on the map
117121814: bifunctional heparan sulfate N-deacetylase/N-sulfotransferase 4-like [K02577; EC 3.5.1.-, 2.8.2.8]
117109373: D-glucuronyl C5-epimerase B-like isoform X1 [K01793; EC 5.1.3.17]
117118597: heparan sulfate 2-O-sulfotransferase 1-like [K02513; EC 2.8.2.-]
117121650: heparan sulfate glucosamine 3-O-sulfotransferase 5-like [K08104; EC 2.8.2.23]
117121703: heparan sulfate glucosamine 3-O-sulfotransferase 1-like [K08104; EC 2.8.2.23]

Modules complete in this genome
Glycosaminoglycan biosynthesis, linkage tetrasaccharide (M00057)
Glycosaminoglycan biosynthesis, heparan sulfate backbone (M00059)
